Lipoprotein biosynthesis (N-acyl transfer) in Epilithonimonas mollis

Class: Protein modification. Proteins placed by automatic annotation (unreviewed entries).

Member: apolipoprotein N-acyltransferase (EC 2.3.1.269). Genes: lnt (SAMN05444371_0753, A0A1M6NZ23)
  N-terminal S-1,2-diacyl-sn-glyceryl-L-cysteinyl-[lipoprotein] + a glycerophospholipid = N-acyl-S-1,2-diacyl-sn-glyceryl-L-cysteinyl-[lipoprotein] + a 2-acyl-sn-glycero-3-phospholipid + H(+) [RHEA:48228]
